Fe-Mo cofactor biosynthesis in Paenibacillus uliginis N3/975

Class: Cofactor biosynthesis. Proteins placed by automatic annotation (unreviewed entries).

Other members. Genes: SAMN05661091_5003 (A0A1X7HP72)
